Organism: Leptospira neocaledonica. Proteins placed by automatic annotation (unreviewed entries).

Sub-pathway: AMP from ADP
Step 1 of 1: adenylate kinase (EC 2.7.4.3). Genes: adk (CH365_16500, A0A2M9ZV64)
  AMP + ATP = 2 ADP [RHEA:12973]

Sub-pathway: AMP from adenine
Step 1 of 1: adenine phosphoribosyltransferase (EC 2.4.2.7). Genes: apt (CH365_13295, A0A2M9ZWA8)
  AMP + diphosphate = 5-phospho-alpha-D-ribose 1-diphosphate + adenine [RHEA:16609]

Pathway: AMP biosynthesis via salvage pathway (purine metabolism) in Leptospira neocaledonica.
